Pathway: Thiamine metabolism - Bos indicus (zebu cattle)
KEGG pathway biu00730
Organism: Bos indicus (zebu cattle) (Eukaryotes > Animals > Mammals > Artiodactyla)
Derived from the reference map by orthology, which does not show that the pathway is active here.
Class: Metabolism > Metabolism of cofactors and vitamins

[Reactions]
Thiamin monophosphate => Thiamine. Thiamin monophosphate + H2O <=> Thiamine + Orthophosphate (R02135, EC 3.1.3.1, 3.1.3.2). Catalysed by alkaline phosphatase: 109572075, ALPL (109574186), 109575963, 109577003, 109577007, 109577011; low molecular weight phosphotyrosine protein phosphatase: 109565712.
Thiamine => Thiamin diphosphate. ATP + Thiamine <=> AMP + Thiamin diphosphate (R00619, EC 2.7.6.2). Catalysed by thiamine pyrophosphokinase: TPK1 (109557755).
Thiamin diphosphate => Thiamin monophosphate. Thiamin diphosphate + H2O <=> Thiamin monophosphate + Orthophosphate (R00615, EC 3.6.1.15). Catalysed by nucleoside-triphosphatase: NTPCR (109553867).
Thiamin triphosphate => Thiamin diphosphate. Thiamin triphosphate + H2O <=> Thiamin diphosphate + Orthophosphate (R00618, EC 3.6.1.28). Catalysed by thiamine-triphosphatase: THTPA (109564793).
Thiamin diphosphate => Thiamin triphosphate. Thiamin diphosphate + ADP <=> Thiamin triphosphate + AMP (R11319, EC 2.7.4.3). Catalysed by adenylate kinase: AK5 (109556152), AK4 (109556199), AK1 (109566493), AK8 (109566569), AK2 (109572194), AK7 (109575674).
[Enzyme]-cysteine + L-Cysteine => [Enzyme]-S-sulfanylcysteine. [Enzyme]-cysteine + L-Cysteine <=> [Enzyme]-S-sulfanylcysteine + L-Alanine (R07460, EC 2.8.1.7). Catalysed by cysteine desulfurase: NFS1 (109567408).
